Amino acid metabolism > biosynthesis > aspartate family > aspartate-derived amino acids > methionine > S-methylmethionine cycle
Citrus clementina, MapMan bin assignment (PLAZA 5.0)

Identifier: 4.1.2.2.6.3
Parent bin: Amino acid metabolism > biosynthesis > aspartate family > aspartate-derived amino acids > methionine
Child terms with annotated genes: Amino acid metabolism > biosynthesis > aspartate family > aspartate-derived amino acids > methionine > S-methylmethionine cycle > homocysteine S-methyltransferase (3); Amino acid metabolism > biosynthesis > aspartate family > aspartate-derived amino acids > methionine > S-methylmethionine cycle > methionine S-methyltransferase (2)

Amino acid metabolism > biosynthesis > aspartate family > aspartate-derived amino acids > methionine > S-methylmethionine cycle > homocysteine S-methyltransferase (3):
- LOC18032274 (homocysteine S-methyltransferase 3)
- LOC18043706 (homocysteine S-methyltransferase 1)
- LOC18049302 (selenocysteine methyltransferase)

Amino acid metabolism > biosynthesis > aspartate family > aspartate-derived amino acids > methionine > S-methylmethionine cycle > methionine S-methyltransferase (2):
Ciclev10003598m.g LOC18040193
